# RNA processing > organelle machinery > pre-mRNA splicing > plastidial RNA splicing > group-II intron splicing > CRS2-CAF splicing factor complexes

Organism: Vanilla planifolia
Source: MapMan bin assignment (PLAZA 5.0)

RNA processing > organelle machinery > pre-mRNA splicing > plastidial RNA splicing > group-II intron splicing > CRS2-CAF splicing factor complexes > component CRS2 (1):
HPP92_019932

RNA processing > organelle machinery > pre-mRNA splicing > plastidial RNA splicing > group-II intron splicing > CRS2-CAF splicing factor complexes > component CAF (2):
HPP92_010592, HPP92_024166

Identifier: 16.11.4.1.1.9
Parent bin: RNA processing > organelle machinery > pre-mRNA splicing > plastidial RNA splicing > group-II intron splicing
Child terms with annotated genes: RNA processing > organelle machinery > pre-mRNA splicing > plastidial RNA splicing > group-II intron splicing > CRS2-CAF splicing factor complexes > component CRS2 (1); RNA processing > organelle machinery > pre-mRNA splicing > plastidial RNA splicing > group-II intron splicing > CRS2-CAF splicing factor complexes > component CAF (2)
